DNA replication - Burkholderia latens
KEGG pathway blat03030
Organism: Burkholderia latens (Prokaryotes > Bacteria > Betaproteobacteria > Burkholderia)
The steps and any description are KEGG's general ones. This genome's genes are matched to them by orthology.
Class: Genetic Information Processing > Replication and repair

## Genes
* WK25_04735: DNA polymerase III subunit epsilon [K02342; EC 2.7.7.7]
* WK25_06410: DNA polymerase III subunit epsilon [K02342; EC 2.7.7.7]
* WK25_29350: DNA polymerase III subunit epsilon [K02342; EC 2.7.7.7]
* dnaE (WK25_11305): DNA polymerase III subunit alpha [K02337; EC 2.7.7.7]
* WK25_08840: DNA polymerase III subunit gamma/tau [K02343; EC 2.7.7.7]
* WK25_09160: DNA polymerase III subunit delta' [K02341; EC 2.7.7.7]
* WK25_03145: DNA polymerase III subunit delta [K02340; EC 2.7.7.7]
* WK25_11965: DNA polymerase III subunit chi [K02339; EC 2.7.7.7]
* WK25_00010: DNA polymerase III subunit beta [K02338; EC 2.7.7.7]
* WK25_09050: replicative DNA helicase [K02314; EC 5.6.2.3]
* WK25_22060: DNA primase [K02316; EC 2.7.7.101]
* WK25_13385: single-stranded DNA-binding protein [K03111]
* rnhA (WK25_06415): ribonuclease H [K03469; EC 3.1.26.4]
* WK25_09660: ribonuclease HII [K03470; EC 3.1.26.4]
* WK25_21995: DNA polymerase I [K02335; EC 2.7.7.7]
* ligA (WK25_09755): aromatic ring-opening dioxygenase LigA [K01972; EC 6.5.1.2]
